Pathway: Biosynthesis of various siderophores - Microbulbifer agarilyticus
KEGG pathway maga00975
Organism: Microbulbifer agarilyticus (Prokaryotes > Bacteria > other Gammaproteobacteria > Microbulbifer)
The steps and any description are KEGG's general ones. This genome's genes are matched to them by orthology.
Only part of this genome's gene assignments is listed here.
Class: Metabolism > Biosynthesis of other secondary metabolites

## Reactions
* Links L-Aspartate 4-semialdehyde and L-2,4-Diaminobutanoate. L-Glutamate + L-Aspartate 4-semialdehyde <=> 2-Oxoglutarate + L-2,4-Diaminobutanoate (R06977, EC 2.6.1.76). Catalysed by diaminobutyrate-2-oxoglutarate transaminase: Mag101_03250.
* Links L-2,4-Diaminobutanoate and 1,3-Diaminopropane. L-2,4-Diaminobutanoate <=> 1,3-Diaminopropane + CO2 (R07650, EC 4.1.1.86). Catalysed by L-2,4-diaminobutyrate decarboxylase: Mag101_00905.
* Cadaverine + FADH2 + Oxygen <=> N-Hydroxycadaverine + FAD + H2O (R13598, EC 1.14.13.-). Catalysed by putrescine/cadaverine/1,3-diaminopropane N-hydroxylase: Mag101_00910.
